# Taurine and hypotaurine metabolism - Candidatus Riesia sp. GBBU
KEGG pathway rig00430
Organism: Candidatus Riesia sp. GBBU (Prokaryotes > Bacteria > Enterobacteria > Riesia)
Projected from a reference pathway through KEGG orthologs, so not all of it need apply to this organism.
Only part of this genome's gene assignments is listed here.
Class: Metabolism > Metabolism of other amino acids

Reactions:
* Acetyl-CoA <=> Acetyl phosphate. Acetyl-CoA + Orthophosphate <=> CoA + Acetyl phosphate (R00230, EC 2.3.1.8). Catalysed by phosphate acetyltransferase: AOQ88_01925.

Modules complete in this genome:
* Phosphate acetyltransferase-acetate kinase pathway, acetyl-CoA => acetate (M00579)
